# Priestia aryabhattai kcgeb_S4

Carbohydrate-active enzymes of this genome, by CAZy family (locus or protein name [GenBank protein]).
Taxonomy ID: 412384
Lineage: cellular organisms; Bacteria; Bacillati; Bacillota; Bacilli; Caryophanales; Bacillaceae; Priestia
Glycoside Hydrolases (GH) in 36 proteins; GlycosylTransferases (GT) in 42 proteins; Polysaccharide Lyases (PL) in 2 proteins; Carbohydrate Esterases (CE) in 14 proteins; Carbohydrate-Binding Modules (CBM) in 25 proteins

GH1
  V5F90_07150 (BglA) [WWB87625.1]
GH2
  V5F90_13270 [WWB88788.1]
GH3
  V5F90_18840 [WWB84963.1]
GH4
  V5F90_19290 [WWB85052.1]
  V5F90_20400 [WWB85266.1]
  V5F90_09995 [WWB88172.1]
GH13
  V5F90_17125 [WWB84634.1]
  V5F90_20990 [WWB85378.1]
  V5F90_19535 (TreC) [WWB85101.1]
  V5F90_11610 [WWB88471.1]
  V5F90_24610 [WWB85960.1]
  V5F90_05035 [WWB87239.1]
GH14+CBM20
  V5F90_22560 [WWB85634.1]
GH18+CE4+GT2
  V5F90_14565 [WWB84162.1]
GH23
  V5F90_03345 [WWB86914.1]
  V5F90_20650 [WWB85314.1]
GH25
  V5F90_11955 [WWB88540.1]
  V5F90_12490 [WWB88643.1]
GH32
  V5F90_16410 [WWB84500.1]
  V5F90_05040 [WWB87240.1]
  V5F90_15305 [WWB88942.1]
  V5F90_04595 [WWB87155.1]
  V5F90_16265 [WWB88951.1]
GH32+CBM66+CBM66+CBM38+GH32+CBM66
  V5F90_16225 [WWB84466.1]
GH36
  V5F90_22005 [WWB85546.1]
GH42
  V5F90_14600 [WWB84169.1]
GH57+GT4
  V5F90_01100 [WWB86475.1]
GH68
  V5F90_16255 [WWB84472.1]
  V5F90_16415 [WWB84501.1]
GH170
  V5F90_19875 [WWB85165.1]
  V5F90_19275 [WWB85050.1]
GH176
  V5F90_04265 [WWB87094.1]
GT1
  V5F90_07590 [WWB87707.1]
  V5F90_08230 [WWB87832.1]
  V5F90_16805 [WWB84574.1]
  V5F90_05555 [WWB88867.1]
GT2
  V5F90_08985 [WWB87979.1]
  V5F90_19615 [WWB85117.1]
  V5F90_24720 [WWB85981.1]
  V5F90_18900 [WWB84975.1]
  V5F90_04075 [WWB87058.1]
  V5F90_13565 [WWB83974.1]
  V5F90_14135 [WWB84081.1]
  V5F90_07030 [WWB87602.1]
  V5F90_04700 (PgaC) [WWB87175.1]
  V5F90_12810 [WWB88705.1]
  V5F90_18770 (fragment) [WWB84950.1]
GT2+GT2
  V5F90_04500 [WWB87138.1]
  V5F90_04490 [WWB87136.1]
GT4
  V5F90_12805 [WWB88704.1]
  V5F90_24725 [WWB85982.1]
  V5F90_18665 [WWB84930.1]
  V5F90_18685 [WWB84933.1]
  V5F90_18740 [WWB84944.1]
  V5F90_17390 (BshA) [WWB84685.1]
  V5F90_18745 [WWB84945.1]
  V5F90_18680 [WWB88969.1]
GT11
  V5F90_18760 [WWB84948.1]
GT26
  V5F90_25185 [WWB86072.1]
GT28
  V5F90_25700 [WWB86168.1]
  V5F90_08615 [WWB87908.1]
  V5F90_08905 [WWB87964.1]
GT51
  V5F90_24860 [WWB86009.1]
  V5F90_08885 [WWB87960.1]
  V5F90_21300 [WWB85418.1]
  V5F90_17315 [WWB84670.1]
GT119
  V5F90_02260 (SpovE) [WWB86706.1]
  V5F90_03810 [WWB87006.1]
  V5F90_16005 [WWB84424.1]
  V5F90_16000 [WWB84423.1]
  V5F90_17485 [WWB84704.1]
GTnc
  V5F90_18670 [WWB84931.1]
PL9
  V5F90_15445 (fragment) [WWB84322.1]
PLnc
  V5F90_18660 [WWB84929.1]
CE4
  V5F90_14305 [WWB84113.1]
  V5F90_14090 [WWB84072.1]
  V5F90_22395 (PdaA) [WWB85602.1]
  V5F90_14355 [WWB84123.1]
  V5F90_23515 (PdaB) [WWB85780.1]
  V5F90_02930 [WWB86836.1]
  V5F90_15890 (fragment) [WWB84403.1]
  V5F90_07035 [WWB87603.1]
  V5F90_04710 [WWB87177.1]
  V5F90_04450 [WWB87128.1]
CE9
  V5F90_18445 (NagA) [WWB84888.1]
CE14
  V5F90_17395 (Bshb1) [WWB84686.1]
CEnc
  V5F90_05990 [WWB88871.1]
CBM41+CBM41+CBM48+GH13
  V5F90_14060 (PulA) [WWB88926.1]
CBM50
  V5F90_10180 [WWB88205.1]
  V5F90_04005 (SafA) [WWB87044.1]
  V5F90_17900 [WWB84786.1]
  V5F90_03435 [WWB86932.1]
  V5F90_08920 [WWB87967.1]
  V5F90_00405 (SafA) [WWB86350.1]
  V5F90_13390 [WWB88810.1]
  V5F90_00250 (SpoviD) [WWB86320.1]
  V5F90_03385 [WWB86922.1]
  V5F90_17740 [WWB84754.1]
  V5F90_01815 [WWB86617.1]
CBM50+CBM50
  V5F90_08070 [WWB87801.1]
  V5F90_08915 [WWB87966.1]
  V5F90_21910 [WWB85531.1]
  V5F90_07830 [WWB87753.1]
CBM50+CBM50+CBM50
  V5F90_25160 [WWB86067.1]
  V5F90_12670 [WWB88677.1]
CBM50+CBM50+GH18
  V5F90_15510 [WWB84333.1]
  V5F90_24290 [WWB85908.1]
  V5F90_16810 [WWB84575.1]